Flavonoid biosynthesis

Organism: Actinidia chinensis
Source: Plant Reactome R-ACH-1119531; GO: flavonoid biosynthetic process (GO:0009813)

Inferred computationally, by protein orthology, from the curated rice pathway; names of forms and residue numbers follow that pathway's proteins.

Part of: Secondary metabolism

Steps (the source gives no order):

Reaction 1: Naringenin-chalcone synthase
4-coumaroyl-CoA + coumaroyl-CoA + 3 Mal-CoA → apigenin + 3 CO2 + 4 CoA-SH
Location: cytosol
Catalysed by: CEY00_Acc24927, naringenin-chalcone synthase activity (EC 2.3.1.74)
Where:
  Mal-CoA = malonyl-CoA(5-)
  CoA-SH = coenzyme A(4-)

Reaction 2: Naringenin 3-dioxygenase
naringenin + O2 + 2OG → CO2 + SUCCA + dihydrokaempferol
Location: cytosol
Catalysed by: Homologues of naringenin,2-oxoglutarate 3-dioxygenase (LOC_OS04G56700.1), flavanone 3-dioxygenase activity (EC 1.14.11.9)
Where:
  naringenin = (S)-naringenin
  2OG = 2-oxoglutarate(2-)
  SUCCA = succinate(2-)
  Homologues of naringenin,2-oxoglutarate 3-dioxygenase (LOC_OS04G56700.1) = any of CEY00_Acc01070, CEY00_Acc11906

Reaction 3: 4-coumaroyl-CoA+coumaroyl-CoA+malonyl-CoA+NADPH->isoliquiritigenin+coenzyme A+CO2+NADP++H2O
4-coumaroyl-CoA + coumaroyl-CoA + NADPH + 3 Mal-CoA + H+ → isoliquiritigenin + 3 CO2 + NADP+ + H2O + 4 CoA-SH
Location: cytosol
Catalysed by: CEY00_Acc24927, acyltransferase activity, transferring groups other than amino-acyl groups (EC 2.3.1)

Members (3): CEY00_Acc01070, CEY00_Acc11906, CEY00_Acc24927